Galactose metabolism in Actinomadura chibensis NBRC 106107
Subsystem of EMBL GEMs Actinomadura chibensis NBRC 106107, a genome-scale metabolic model of Actinomadura chibensis NBRC 106107. It holds 3 reactions and 1 gene.
The model file names no subsystems; reactions are grouped by the subsystem or pathway that their identifiers have in BiGG, VMH, KEGG or MetaCyc, so a group may be only a fragment of its pathway.

1. Galactose 1 phosphate uridylyltransferase (GALT), EC 2.7.7.64
   Alpha-D-Galactose 1-phosphate + H+ + UTP <-> Diphosphate + UDPgalactose  (cytosol)
   Genes: WP_067903382.1

2. Beta-glucuronidase (tryptophanyl) (GLCAASE3)
   H2O + Tryptophanyl-beta-D-glucuronide -> D-Glucuronate + H+ + L-Tryptophan  (cytosol)

3. Glucuronosyltransferase (tryptophanyl) (GLCURT)
   L-Tryptophan + UDP-D-glucuronate <-> UDP + Tryptophanyl-beta-D-glucuronide  (cytosol)